Organism: Lophotis ruficrista. Proteins placed by automatic annotation (unreviewed entries).

Sub-pathway: L-cysteine from L-homocysteine and L-serine
Step 2 of 2: cystathionine gamma-lyase (EC 4.4.1.1); homocysteine desulfhydrase (EC 4.4.1.2). Genes: Cth (LOPRUF_R12821, A0A7K8K2V1)
  L,L-cystathionine + H2O = 2-oxobutanoate + L-cysteine + NH4(+) [RHEA:14005]
  L-homocysteine + H2O = 2-oxobutanoate + hydrogen sulfide + NH4(+) + H(+) [RHEA:14501]
  L-cysteine + H2O = hydrogen sulfide + pyruvate + NH4(+) + H(+) [RHEA:24931]
  L-homoserine = 2-oxobutanoate + NH4(+) [RHEA:24923]
  L-selenocystathionine + H2O = L-selenocysteine + 2-oxobutanoate + NH4(+) [RHEA:31151]

Pathway: L-cysteine biosynthesis (amino-acid biosynthesis) in Lophotis ruficrista.
